Organism: Paenibacillus psychroresistens. Proteins placed by automatic annotation (unreviewed entries).

Sub-pathway: L-ectoine from L-aspartate 4-semialdehyde
Step 1 of 3: diaminobutyrate--2-oxoglutarate transaminase (EC 2.6.1.76). Genes: EHS13_31670 (A0A6B8RYJ2)
  L-2,4-diaminobutanoate + 2-oxoglutarate = L-aspartate 4-semialdehyde + L-glutamate [RHEA:11160]

Pathway: ectoine biosynthesis (amine and polyamine biosynthesis) in Paenibacillus psychroresistens.
